MapMan bin: RNA biosynthesis > organelle machinery > RNA polymerase activities > plastid-encoded RNA polymerase (PEP) complex > regulatory co-factor components > FSD2-interacting component PRDA1
Species: Amborella trichopoda
Database: MapMan bin assignment (PLAZA 5.0)
Identifier: 15.6.1.2.3.10
Parent bin: RNA biosynthesis > organelle machinery > RNA polymerase activities > plastid-encoded RNA polymerase (PEP) complex > regulatory co-factor components

Genes assigned to this bin (1):
- ATR0686G167
